MapMan bin: Cell wall organisation > hemicellulose > xylan > biosynthesis > xylosyltransferase activities > xylan beta-1,2-xylosyltransferase
Species: Oryza sativa Japonica Group
Database: MapMan bin assignment (MapMan store resource 541)
Identifier: 21.2.2.1.3.4
Parent bin: Cell wall organisation > hemicellulose > xylan > biosynthesis > xylosyltransferase activities

Genes assigned to this bin (3):
- LOC9267972 (beta-1,2-xylosyltransferease XAX1-like)
- LOC4329203 (beta-1,2-xylosyltransferease XAX1-like)
- LOC4326078 (beta-1,2-xylosyltransferease XAX1-like)
